Organism: Anthoceros agrestis
Source: MapMan bin assignment (PLAZA 5.0)

Genes assigned to this bin (1):
- AagrBONN_evm.TU.Sc2ySwM_228.504

MapMan bin: Secondary metabolism > betaines > glycinebetaine biosynthesis > betaine-aldehyde dehydrogenase
Identifier: 9.3.1.2
Parent bin: Secondary metabolism > betaines > glycinebetaine biosynthesis
